# Protein biosynthesis > ribosome biogenesis > small ribosomal subunit (SSU)

Organism: Pisum sativum
Source: MapMan bin assignment (PLAZA 5.0)

Protein biosynthesis > ribosome biogenesis > small ribosomal subunit (SSU) > SSU proteome (114):
Psat0s1424g0080 Psat0s195g0040 Psat0s2215g0320 Psat0s2632g0040 Psat0s2807g0040 Psat0s4121g0120 Psat0s4559g0040 Psat0s4559g0080 Psat0s4797g0040 Psat0s4797g0120 Psat0s4927g0080 Psat0s5319g0040 Psat1g005240 Psat1g037040 Psat1g039200 Psat1g066600 Psat1g071360 Psat1g092960 Psat1g153760 Psat1g169400 Psat1g190120 Psat1g190280 Psat1g199080 Psat1g204040 Psat1g208280
Psat2g004680 Psat2g030320 Psat2g099720 Psat2g106840 Psat2g109280 Psat2g159360 Psat2g176680 Psat2g178120 Psat2g179320 Psat2g183200 Psat3g008280 Psat3g044880 Psat3g112320 Psat3g124800 Psat3g150840 Psat4g002320 Psat4g005040 Psat4g030720 Psat4g032840 Psat4g035320 Psat4g052040 Psat4g068080 Psat4g072320 Psat4g096200 Psat4g144160
Psat4g150600 Psat4g166920 Psat4g204960 Psat4g209640 Psat4g227880 Psat5g002840 Psat5g004920 Psat5g061800 Psat5g067920 Psat5g097640 Psat5g148960 Psat5g174960 Psat5g184520 Psat5g190760 Psat5g222960 Psat5g244320 Psat5g258160 Psat5g289280 Psat5g301240 Psat6g001760 Psat6g007680 Psat6g012480 Psat6g046520 Psat6g057360 Psat6g057640
Psat6g070480 Psat6g082440 Psat6g107000 Psat6g109360 Psat6g110320 Psat6g132800 Psat6g138920 Psat6g147200 Psat6g148200 Psat6g154360 Psat6g190680 Psat6g190760 Psat6g195560 Psat6g205800 Psat6g209360 Psat6g215800 Psat6g229840 Psat7g003840 Psat7g004360 Psat7g007840 Psat7g008640 Psat7g018880 Psat7g030640 Psat7g045920 Psat7g048240
Psat7g066840 Psat7g084320 Psat7g090080 Psat7g115800 Psat7g126320 Psat7g127080 Psat7g151880 Psat7g160800 Psat7g161400 Psat7g183600 Psat7g185240 Psat7g231200 Psat7g247160 Psat7g259480

Protein biosynthesis > ribosome biogenesis > small ribosomal subunit (SSU) > SSU processome (44):
- Psat0s2980g0040
- Psat0s3791g0160
- Psat0s4195g0120
- Psat1g011680
- Psat1g046760
- Psat1g047040
- Psat1g051320
- Psat1g168120
- Psat1g214520
- Psat2g013320
- Psat2g022600
- Psat2g043640
- Psat2g060920
- Psat2g070000
- Psat2g144640
- Psat2g159520
- Psat2g167720
- Psat3g021720
- Psat3g051800
- Psat3g100960
- Psat4g000640
- Psat4g006080
- Psat4g015320
- Psat4g020280
- Psat4g058120
- Psat4g058280
- Psat4g058360
- Psat4g132320
- Psat5g164680
- Psat5g217400
- Psat6g009760
- Psat6g017680
- Psat6g109960
- Psat6g166480
- Psat6g168560
- Psat6g174240
- Psat7g017000
- Psat7g030280
- Psat7g031120
- Psat7g090480
- Psat7g095600
- Psat7g186040
- Psat7g226920
- Psat7g263720

Identifier: 17.1.3
Parent bin: Protein biosynthesis > ribosome biogenesis
Child terms with annotated genes: Protein biosynthesis > ribosome biogenesis > small ribosomal subunit (SSU) > SSU proteome (114); Protein biosynthesis > ribosome biogenesis > small ribosomal subunit (SSU) > SSU processome (44)
